Organism: Microscilla marina ATCC 23134. Proteins placed by automatic annotation (unreviewed entries).

Sub-pathway: L-serine from 3-phospho-D-glycerate
Step 1 of 3: phosphoglycerate dehydrogenase (EC 1.1.1.95); 2-oxoglutarate reductase (EC 1.1.1.399). Genes: M23134_03047 (A1ZZ92)
  (2R)-3-phosphoglycerate + NAD(+) = 3-phosphooxypyruvate + NADH + H(+) [RHEA:12641]
  (R)-2-hydroxyglutarate + NAD(+) = 2-oxoglutarate + NADH + H(+) [RHEA:49612]
Step 2 of 3: phosphoserine transaminase (EC 2.6.1.52). Genes: M23134_01207 (A1ZFV9), M23134_03496 (A1ZN54)
  O-phospho-L-serine + 2-oxoglutarate = 3-phosphooxypyruvate + L-glutamate [RHEA:14329]
  4-(phosphooxy)-L-threonine + 2-oxoglutarate = (R)-3-hydroxy-2-oxo-4-phosphooxybutanoate + L-glutamate [RHEA:16573]

Pathway: L-serine biosynthesis (amino-acid biosynthesis) in Microscilla marina ATCC 23134.
